Organism: Brassica napus
Source: MapMan bin assignment (PLAZA 5.0)

Genes assigned to this bin (3):
- A05p06970
- C04p08300
- C04p13120

MapMan bin: Cell cycle organisation > DNA replication > maturation > ribonuclease H2 complex > subunit C
Identifier: 13.2.4.1.3
Parent bin: Cell cycle organisation > DNA replication > maturation > ribonuclease H2 complex
